EMBL GEMs Nakamurella panacisegetis P4 7 KCTC 19426 CECT 7604: Glycine, serine, alanine, and threonine metabolism
Organism: Nakamurella panacisegetis P4 7 KCTC 19426 CECT 7604
3 reactions and 2 genes.
The model file names no subsystems; reactions are grouped by the subsystem or pathway that their identifiers have in BiGG, VMH, KEGG or MetaCyc, so a group may be only a fragment of its pathway.

- L-Homoserine + NAD+ <=> L-Aspartate 4-semialdehyde + H+ + NADH in the cytosol. HSDx (EC 1.1.1.3), encoded by WP_090480084.1.
- L-Allo-threonine => Acetaldehyde + Glycine in the cytosol. L-allo-Threonine Aldolase (EC 4.1.2.5), encoded by WP_090474488.1.
- L-Threonine => Acetaldehyde + Glycine in the cytosol. Threonine aldolase (EC 4.1.2.5), encoded by WP_090474488.1.

Genes: WP_090480084.1, WP_090474488.1